# Flagellar assembly - Flavobacterium fluviale
KEGG pathway ffl02040
Organism: Flavobacterium fluviale (Prokaryotes > Bacteria > Bacteroidota > Flavobacterium)
The steps and any description are KEGG's general ones. This genome's genes are matched to them by orthology.
Class: Cellular Processes > Cell motility

[Genes]
HYN86_14755: hypothetical protein [K02557]
HYN86_03800: cell envelope biogenesis protein OmpA [K02557]
HYN86_06655: RNA polymerase subunit sigma [K03086]
rpoN (HYN86_02815): RNA polymerase sigma-54 factor [K03092]
